Nicotinate and nicotinamide metabolism - Lipotes vexillifer (Yangtze River dolphin)
KEGG pathway lve00760
Organism: Lipotes vexillifer (Yangtze River dolphin) (Eukaryotes > Animals > Mammals > Artiodactyla)
Genes are placed on KEGG's reference pathway by orthology. The organism may not use every step.
Class: Metabolism > Metabolism of cofactors and vitamins

NAD biosynthesis, aspartate => quinolinate => NAD (module M00115, partly present):
1. L-Aspartate => Iminoaspartate. L-Aspartate + NAD+ <=> Iminoaspartate + NADH + H+ (R07410, EC 1.4.1.21). Catalysed by aspartate dehydrogenase: ASPDH (103083700). Alternatively: L-Aspartate + NADP+ <=> Iminoaspartate + NADPH + H+ (R07407, EC 1.4.1.21). Catalysed by aspartate dehydrogenase: ASPDH.
2. Iminoaspartate => Quinolinate. Reaction R04292. No gene is listed for this step.
3. Quinolinate => Nicotinate D-ribonucleotide. Nicotinate D-ribonucleotide + Diphosphate + CO2 <=> Quinolinate + 5-Phospho-alpha-D-ribose 1-diphosphate (R03348, EC 2.4.2.19). Catalysed by nicotinate-nucleotide pyrophosphorylase (carboxylating): QPRT (103089526).
4. Nicotinate D-ribonucleotide <=> Deamino-NAD+. ATP + Nicotinate D-ribonucleotide <=> Diphosphate + Deamino-NAD+ (R03005, EC 2.7.7.1, 2.7.7.18). Catalysed by nicotinamide mononucleotide adenylyltransferase: NMNAT1 (103085975), NMNAT3 (103088670), NMNAT2 (103090551).
5. Deamino-NAD+ => NAD+. ATP + Deamino-NAD+ + L-Glutamine + H2O <=> AMP + Diphosphate + NAD+ + L-Glutamate (R00257, EC 6.3.5.1). Catalysed by NAD+ synthase (glutamine-hydrolysing): NADSYN1 (103088858).

Further reactions:
  Nicotinate D-ribonucleotide <=> Nicotinate. Nicotinate D-ribonucleotide + Diphosphate + ADP + Orthophosphate <=> Nicotinate + 5-Phospho-alpha-D-ribose 1-diphosphate + ATP + H2O + H+ (R01724, EC 6.3.4.21). Catalysed by nicotinate phosphoribosyltransferase: NAPRT (103087036).
  Nicotinate D-ribonucleotide => Nicotinate D-ribonucleoside. Nicotinate D-ribonucleotide + H2O <=> Nicotinate D-ribonucleoside + Orthophosphate (R03346, EC 3.1.3.5). Catalysed by 5'-nucleotidase: NT5M (103070154), NT5C1B (103077214), NT5C2 (103082017), NT5C (103082671), NT5C1A (103087902); 5'-nucleotidase: NT5E (103075957).
  Nicotinate D-ribonucleoside <=> Nicotinate. Nicotinate D-ribonucleoside + Orthophosphate <=> Nicotinate + alpha-D-Ribose 1-phosphate + H+ (R02295, EC 2.4.2.1). Catalysed by purine-nucleoside phosphorylase: PNP (103084715).
  Nicotinate D-ribonucleoside => Nicotinate D-ribonucleotide. Nicotinate D-ribonucleotide + ADP <=> Nicotinate D-ribonucleoside + ATP (R03347, EC 2.7.1.173). Catalysed by nicotinamide/nicotinate riboside kinase: NMRK1 (103085217), NMRK2 (103089461).
  Deamino-NAD+ => Nicotinate D-ribonucleotide. Deamino-NAD+ + H2O <=> AMP + Nicotinate D-ribonucleotide (R03004, EC 3.6.1.22, 3.6.1.9). Catalysed by ectonucleotide pyrophosphatase/phosphodiesterase family member 1/3: ENPP1 (103081505), ENPP3 (103081773); NAD+ diphosphatase: NUDT13 (103068526), NUDT12 (103086783).
  NAD+ => Nicotinamide. NAD+ + H2O <=> Nicotinamide + ADP-ribose (R00102, EC 3.2.2.6). Catalysed by ADP-ribosyl cyclase 1: CD38 (103087769); ADP-ribosyl cyclase 2: BST1 (103088314); NAD(+) hydrolase SARM1: SARM1 (103068516).
  Nicotinamide => 1-Methylnicotinamide. S-Adenosyl-L-methionine + Nicotinamide + H+ <=> S-Adenosyl-L-homocysteine + 1-Methylnicotinamide (R01269, EC 2.1.1.1). Catalysed by nicotinamide N-methyltransferase: 103089764.
  1-Methylnicotinamide => N1-Methyl-4-pyridone-5-carboxamide. 1-Methylnicotinamide + Oxygen + H2O <=> N1-Methyl-4-pyridone-5-carboxamide + Hydrogen peroxide + H+ (R04085, EC 1.2.3.1). Catalysed by aldehyde oxidase: 103073473, 103073747.
  1-Methylnicotinamide => N1-Methyl-2-pyridone-5-carboxamide. 1-Methylnicotinamide + Oxygen + H2O <=> N1-Methyl-2-pyridone-5-carboxamide + Hydrogen peroxide + H+ (R08408, EC 1.2.3.1). Catalysed by aldehyde oxidase: 103073473, 103073747.
  NAD+ => Nicotinamide D-ribonucleotide. NAD+ + H2O <=> AMP + Nicotinamide D-ribonucleotide (R00103, EC 3.6.1.22, 3.6.1.9). Catalysed by ectonucleotide pyrophosphatase/phosphodiesterase family member 1/3: ENPP1, ENPP3; NAD+ diphosphatase: NUDT13, NUDT12.
  Nicotinamide D-ribonucleotide <=> NAD+. ATP + Nicotinamide D-ribonucleotide <=> Diphosphate + NAD+ (R00137, EC 2.7.7.1, 2.7.7.18). Catalysed by nicotinamide mononucleotide adenylyltransferase: NMNAT1, NMNAT3, NMNAT2.
  NAD+ => NADP+. ATP + NAD+ <=> ADP + NADP+ (R00104, EC 2.7.1.23). Catalysed by NAD+ kinase: NADK (103068951), NADK2 (103090589).
  NADP+ => Nicotinamide. NADP+ + Nicotinate <=> Nicotinamide + Nicotinic acid adenine dinucleotide phosphate (R00119, EC 2.4.99.20). Catalysed by ADP-ribosyl cyclase 1: CD38; ADP-ribosyl cyclase 2: BST1.
  NAD+ => Nicotinamide. NAD+ + Histone N6-acetyl-L-lysine + H2O <=> Nicotinamide + Histone-L-lysine + O-Acetyl-ADP-ribose + H+ (R10633, EC 2.3.1.286). Catalysed by NAD-dependent protein deacetylase sirtuin 1: SIRT1 (103080304); NAD-dependent protein deacetylase sirtuin 2: SIRT2 (103075387); NAD-dependent protein deacetylase sirtuin 3: SIRT3 (103073899); NAD-dependent protein deacetylase/lipoamidase sirtuin 4: SIRT4 (103079453); NAD-dependent protein deacetylase sirtuin 5: SIRT5 (103072883); NAD-dependent protein deacetylase sirtuin 6: SIRT6 (103091498); NAD-dependent protein deacetylase sirtuin 7: SIRT7 (103081341).
  NAD+ => Nicotinamide. NAD+ + Protein N6-acetyl-L-lysine + H2O <=> Nicotinamide + Protein lysine + O-Acetyl-ADP-ribose + H+ (R10634, EC 2.3.1.286). Catalysed by NAD-dependent protein deacetylase sirtuin 1: SIRT1; NAD-dependent protein deacetylase sirtuin 2: SIRT2; NAD-dependent protein deacetylase sirtuin 3: SIRT3; NAD-dependent protein deacetylase/lipoamidase sirtuin 4: SIRT4; NAD-dependent protein deacetylase sirtuin 5: SIRT5; NAD-dependent protein deacetylase sirtuin 6: SIRT6; NAD-dependent protein deacetylase sirtuin 7: SIRT7.
  NAD+ <=> NADP+. NADPH + NAD+ + H+ <=> NADP+ + NADH + H+ (R13176, EC 7.1.1.1). Catalysed by proton-translocating NAD(P)+ transhydrogenase: NNT (103084244).
  Nicotinamide D-ribonucleotide <=> Nicotinamide. Nicotinamide D-ribonucleotide + Diphosphate <=> Nicotinamide + 5-Phospho-alpha-D-ribose 1-diphosphate (R01271, EC 2.4.2.12). Catalysed by nicotinamide phosphoribosyltransferase: NAMPT (103068887).
  Nicotinamide D-ribonucleotide => Nicotinamide-beta-riboside. Nicotinamide D-ribonucleotide + H2O <=> Nicotinamide-beta-riboside + Orthophosphate (R02323, EC 3.1.3.5). Catalysed by 5'-nucleotidase: NT5M, NT5C1B, NT5C2, NT5C, NT5C1A; 5'-nucleotidase: NT5E.
  Nicotinamide-beta-riboside <=> Nicotinamide. Nicotinamide-beta-riboside + Orthophosphate <=> Nicotinamide + alpha-D-Ribose 1-phosphate (R02294, EC 2.4.2.1). Catalysed by purine-nucleoside phosphorylase: PNP.
  Nicotinamide-beta-riboside => Nicotinamide D-ribonucleotide. ATP + Nicotinamide-beta-riboside <=> ADP + Nicotinamide D-ribonucleotide (R02324, EC 2.7.1.22). Catalysed by nicotinamide/nicotinate riboside kinase: NMRK1, NMRK2.

Modules complete in this genome:
  NAD biosynthesis, tryptophan => quinolinate => NAD (M00912)
